Cellular respiration > oxidative phosphorylation > cytochrome c oxidase complex > accessory assembly components > metallochaperone component HCC/SCO1
Zostera marina, MapMan bin assignment (PLAZA 5.0)

Identifier: 2.4.5.2.9
Parent bin: Cellular respiration > oxidative phosphorylation > cytochrome c oxidase complex > accessory assembly components

Genes assigned to this bin (2):
- Zosma03g33840
- Zosma01g42440
